Cholesterol metabolism in Dinoponera quadriceps

Class: Steroid metabolism. Proteins placed by automatic annotation (unreviewed entries).

Member: adrenodoxin-NADP(+) reductase (EC 1.18.1.6). Genes: LOC106747100 (A0A6P3XPD9)
  2 reduced [adrenodoxin] + NADP(+) + H(+) = 2 oxidized [adrenodoxin] + NADPH [RHEA:42312]
